Predicted complex PRF1-SPRING1
Organism: Homo sapiens
Complex Portal accession: CPX-20704

Components:
- PRF1 (Perforin-1, UniProt P14222)
- SPRING1 (SREBP regulating gene protein, UniProt Q9H741)

hu.MAP: huMAP3_04165.1
Evidence: machine learning method evidence used in automatic assertion (ECO:0008004)